One subsystem of Shewanella_hanedai_NWS_MAG_00004_testmultiplegenomes (TheMEMOLab/SalmonMicrobialGenomeAtlas_SMGA), a genome-scale metabolic model of Shewanella hanedai: 3 reactions and 4 genes.
The model file names no subsystems; reactions are grouped by the subsystem or pathway that their identifiers have in BiGG, VMH, KEGG or MetaCyc, so a group may be only a fragment of its pathway.

- ATP + Glycerol → H+ + ADP + Glycerol 3-phosphate in the cytosol. ATP glycerol 3 phosphotransferase (EC 2.7.1.30), encoded by Shewanella_hanedai_NWS_MAG_00004__testmultiplegenomes.RAST.CDS.1486 or Shewanella_hanedai_NWS_MAG_00004__testmultiplegenomes.RAST.CDS.939.
- Nicotinamide adenine dinucleotide + Glycerol ⇌ H+ + Nicotinamide adenine dinucleotide - reduced + D-Glyceraldehyde in the cytosol. Glycerol NAD plus oxidoreductase (EC 1.1.1.-, 1.1.1.1, 1.1.1.21), encoded by Shewanella_hanedai_NWS_MAG_00004__testmultiplegenomes.RAST.CDS.2184.
- H2O + Nicotinamide adenine dinucleotide + D-Glyceraldehyde → 2 H+ + Nicotinamide adenine dinucleotide - reduced + glyc_R in the cytosol. D Glyceraldehyde NAD plus oxidoreductase (EC 1.2.1.3), encoded by Shewanella_hanedai_NWS_MAG_00004__testmultiplegenomes.RAST.CDS.1314.

Subsystem: Glycerolipid metabolism